7-cyano-7-deazaguanine biosynthesis in Fibrisoma montanum

Class: Purine metabolism. Proteins placed by automatic annotation (unreviewed entries).

Member: 6-carboxytetrahydropterin synthase (EC 4.1.2.50). Genes: DYU11_18805 (A0A418M6S4), DYU11_06205 (A0A418MDN7)
  7,8-dihydroneopterin 3'-triphosphate + H2O = 6-carboxy-5,6,7,8-tetrahydropterin + triphosphate + acetaldehyde + 2 H(+) [RHEA:27966]
Member: 7-carboxy-7-deazaguanine synthase (EC 4.3.99.3). Genes: queE (DYU11_30100, A0A418LXM9)
  6-carboxy-5,6,7,8-tetrahydropterin + H(+) = 7-carboxy-7-carbaguanine + NH4(+) [RHEA:27974]
